Organism: Krasilnikoviella flava. Proteins placed by automatic annotation (unreviewed entries).

Sub-pathway: FAD from FMN
Step 1 of 1: FAD synthase (EC 2.7.7.2); riboflavin kinase (EC 2.7.1.26). Genes: SAMN04324258_3876 (A0A1T5LSJ2)
  FMN + ATP + H(+) = FAD + diphosphate [RHEA:17237]
  riboflavin + ATP = FMN + ADP + H(+) [RHEA:14357]

Pathway: FAD biosynthesis (cofactor biosynthesis) in Krasilnikoviella flava.
